# Pavir.9KG292600 targets (part 3 of 11)

Organism: Panicum virgatum
Source: PlantRegMap

Genes with the motif in their promoter, continued:
Pavir.7KG327700, Pavir.7KG307500, Pavir.4KG140400, Pavir.7KG315000, Pavir.9NG799800, Pavir.9NG514700, Pavir.6KG224600, Pavir.8NG268200, Pavir.9NG734600, Pavir.4KG364200, Pavir.2NG131100, Pavir.7NG143600, Pavir.9NG330300, Pavir.9KG621300, Pavir.5KG097300, Pavir.4NG221700, Pavir.5KG363300, Pavir.2KG537200, Pavir.3NG110400, Pavir.4KG354300, Pavir.7NG168100, Pavir.3KG094800, Pavir.7KG266700, Pavir.4KG253300, Pavir.1KG083400,
Pavir.4NG137400, Pavir.9KG611300, Pavir.1NG489900, Pavir.3KG258100, Pavir.6KG125400, Pavir.6NG044400, Pavir.2NG424300, Pavir.2NG319000, Pavir.9NG515600, Pavir.2NG109400, Pavir.1KG116900, Pavir.J266400, Pavir.2KG404700, Pavir.5NG200100, Pavir.J676500, Pavir.9NG681200, Pavir.J077600, Pavir.7NG047100, Pavir.5KG084700, Pavir.5KG187600, Pavir.9NG099900, Pavir.3NG212400, Pavir.J507900, Pavir.7NG227400, Pavir.3KG067500,
Pavir.2NG045300, Pavir.9KG237800, Pavir.2NG269900, Pavir.9KG317200, Pavir.4NG290000, Pavir.3KG253600, Pavir.2NG017400, Pavir.9NG717000, Pavir.9NG346600, Pavir.3NG100400, Pavir.3NG284100, Pavir.6NG334400, Pavir.8KG353900, Pavir.3NG145300, Pavir.2KG116400, Pavir.5NG096900, Pavir.J118100, Pavir.J341900, Pavir.J745700, Pavir.1KG327600, Pavir.1NG266800, Pavir.7NG063000, Pavir.4NG045500, Pavir.7KG077200, Pavir.7KG017200,
Pavir.9NG175200, Pavir.6NG004900, Pavir.6NG026000, Pavir.6NG066700, Pavir.3KG423500, Pavir.7NG112100, Pavir.6KG373300, Pavir.3NG235400, Pavir.5KG759900, Pavir.2NG434200, Pavir.8KG018700, Pavir.8KG031300, Pavir.2KG161200, Pavir.2NG593700, Pavir.7NG055800, Pavir.9KG438900, Pavir.9KG216300, Pavir.J000100, Pavir.2NG058200, Pavir.2KG029800, Pavir.5NG271700, Pavir.6KG272900, Pavir.1NG104200, Pavir.7NG244100, Pavir.5KG556800,
Pavir.3NG191100, Pavir.8KG181200, Pavir.3KG065100, Pavir.2NG518100, Pavir.2KG426200, Pavir.J365500, Pavir.1NG538500, Pavir.5KG735000, Pavir.7NG281200, Pavir.4NG211000, Pavir.4NG234800, Pavir.2KG072400, Pavir.4KG063400, Pavir.J314600, Pavir.5NG301500, Pavir.9NG452100, Pavir.8KG311100, Pavir.7NG142200, Pavir.3NG237100, Pavir.1NG004000, Pavir.7KG000400, Pavir.J169700, Pavir.6NG193500, Pavir.1KG535500, Pavir.J546600,
Pavir.5KG577500, Pavir.2NG495400, Pavir.9NG394000, Pavir.3KG558900, Pavir.7KG133800, Pavir.J545700, Pavir.4NG068700, Pavir.4NG300500, Pavir.4KG218200, Pavir.5NG522000, Pavir.2NG234800, Pavir.5KG715000, Pavir.5NG169100, Pavir.9NG728200, Pavir.9KG366100, Pavir.4NG291300, Pavir.1NG247500, Pavir.1KG122000, Pavir.2NG090800, Pavir.4NG250900, Pavir.7KG324800, Pavir.1KG089700, Pavir.4KG097200, Pavir.5NG559100, Pavir.4NG043700,
Pavir.2NG204000, Pavir.2KG330500, Pavir.J741200, Pavir.4NG176700, Pavir.8KG213200, Pavir.8KG226900, Pavir.8KG247700, Pavir.9KG214300, Pavir.2NG376900, Pavir.6NG205600, Pavir.5KG220300, Pavir.9KG171100, Pavir.5NG485800, Pavir.9KG040800, Pavir.9NG204000, Pavir.3NG287700, Pavir.4NG124800, Pavir.9KG136900, Pavir.7KG076600, Pavir.7KG314000, Pavir.J275600, Pavir.5KG276000, Pavir.2KG501000, Pavir.1NG139400, Pavir.8KG380100,
Pavir.4KG348800, Pavir.2KG352400, Pavir.4NG256800, Pavir.2KG074000, Pavir.6NG350800, Pavir.6KG083000, Pavir.1NG512400, Pavir.9KG367600, Pavir.1KG002500, Pavir.8NG020100, Pavir.3KG093700, Pavir.J249900, Pavir.5NG241600, Pavir.8KG033500, Pavir.9NG543400, Pavir.1NG552000, Pavir.8KG013200, Pavir.9KG601500, Pavir.7NG355800, Pavir.2NG030200, Pavir.5KG673400, Pavir.8NG115700, Pavir.1KG033700, Pavir.4KG031700, Pavir.7KG295900,
Pavir.1NG095200, Pavir.1NG477800, Pavir.7NG441000, Pavir.2NG085700, Pavir.4NG201900, Pavir.6NG041500, Pavir.4NG187400, Pavir.J346500, Pavir.J707300, Pavir.7NG192600, Pavir.J736300, Pavir.9NG260700, Pavir.3NG020300, Pavir.8KG250400, Pavir.3KG436900, Pavir.5NG422400, Pavir.1NG135600, Pavir.6KG097700, Pavir.9NG757500, Pavir.6NG176600, Pavir.2KG040800, Pavir.9NG782900, Pavir.5KG486900, Pavir.4KG369900, Pavir.6KG111200,
Pavir.7KG042200, Pavir.9KG211100, Pavir.3NG004100, Pavir.1NG440700, Pavir.J532000, Pavir.9NG308200, Pavir.5NG182600, Pavir.8KG067400, Pavir.3KG070300, Pavir.J567800, Pavir.8NG318200, Pavir.2NG590900, Pavir.J059200, Pavir.9NG254700, Pavir.5KG658700, Pavir.J292900, Pavir.5KG632500, Pavir.1NG512300, Pavir.9NG576900, Pavir.6KG140100, Pavir.9NG444700, Pavir.1KG271600, Pavir.7KG314200, Pavir.6KG343500, Pavir.4KG250900,
Pavir.9NG760900, Pavir.9KG129900, Pavir.9KG233100, Pavir.9NG516000, Pavir.3KG543700, Pavir.5KG675500, Pavir.9NG680400, Pavir.1NG175800, Pavir.1NG334900, Pavir.1KG162800, Pavir.5NG022300, Pavir.5NG373600, Pavir.5NG449800, Pavir.7NG247400, Pavir.4KG158900, Pavir.3KG531000, Pavir.1NG096600, Pavir.6KG284000, Pavir.1NG381700, Pavir.9NG760400, Pavir.5NG603800, Pavir.8NG104100, Pavir.7NG247200, Pavir.1KG131100, Pavir.4KG389700,
Pavir.4NG237600, Pavir.9KG415900, Pavir.7KG375500, Pavir.7KG067800, Pavir.2NG436700, Pavir.5KG210600, Pavir.9KG635700, Pavir.2NG197400, Pavir.2NG149300, Pavir.2NG530600, Pavir.4NG240900, Pavir.5NG035800, Pavir.2NG032500, Pavir.4KG055600, Pavir.4KG333900, Pavir.2KG117800, Pavir.4KG317500, Pavir.5NG480600, Pavir.J632200, Pavir.7KG021000, Pavir.9KG016000, Pavir.3KG284700, Pavir.3KG448300, Pavir.2KG229400, Pavir.5KG530700,
Pavir.6KG124900, Pavir.J590200, Pavir.9NG170000, Pavir.J162900, Pavir.J424700, Pavir.J492100, Pavir.3KG390200, Pavir.3NG225900, Pavir.6KG049400, Pavir.J000600, Pavir.3NG163400, Pavir.1NG354000, Pavir.5NG502100, Pavir.9NG440600, Pavir.9NG787900, Pavir.5KG531800, Pavir.6NG141000, Pavir.5NG480400, Pavir.1KG008700, Pavir.6NG289400, Pavir.5KG315000, Pavir.9NG542500, Pavir.7KG224100, Pavir.9KG049800, Pavir.1KG131700,
Pavir.5KG021500, Pavir.9KG091800, Pavir.1KG132200, Pavir.1NG000700, Pavir.4NG122000, Pavir.6KG368900, Pavir.J068500, Pavir.4NG087100, Pavir.6KG272800, Pavir.2KG003600, Pavir.9KG424000, Pavir.7KG133200, Pavir.3KG366300, Pavir.3KG520700, Pavir.2KG315700, Pavir.2NG284000, Pavir.7KG404100, Pavir.2NG374100, Pavir.2NG622100, Pavir.8NG346600, Pavir.5NG195900, Pavir.J034600, Pavir.J230200, Pavir.1NG364800, Pavir.9KG577000,
Pavir.5NG246500, Pavir.J599400, Pavir.4KG349800, Pavir.J647200, Pavir.1NG033100, Pavir.2KG091700, Pavir.5NG176100, Pavir.5NG427100, Pavir.J028500, Pavir.4KG305600, Pavir.5KG652100, Pavir.9KG011300, Pavir.5NG228400, Pavir.2KG228000, Pavir.5KG175300, Pavir.1KG399200, Pavir.2NG375300, Pavir.3KG513400, Pavir.1KG353100, Pavir.6NG077400, Pavir.2KG155400, Pavir.5KG682400, Pavir.9NG440100, Pavir.2KG215200, Pavir.1KG545200,
Pavir.8KG395700, Pavir.7KG021700, Pavir.2NG359900, Pavir.J218400, Pavir.2KG181100, Pavir.J373900, Pavir.1NG078800, Pavir.J554100, Pavir.3NG205600, Pavir.2KG247600, Pavir.5KG585400, Pavir.6NG232100, Pavir.1KG496800, Pavir.9KG412300, Pavir.9KG429200, Pavir.6KG035400, Pavir.9KG552700, Pavir.7KG259900, Pavir.J779400, Pavir.3KG308400, Pavir.2KG375900, Pavir.J665400, Pavir.3NG270800, Pavir.4NG039700, Pavir.4KG395600,
Pavir.2NG203700, Pavir.9NG233100, Pavir.3NG050500, Pavir.1KG181300, Pavir.3NG097700, Pavir.2NG026900, Pavir.8NG021200, Pavir.4KG405900, Pavir.2NG092500, Pavir.9NG224300, Pavir.3KG192700, Pavir.5KG431300, Pavir.6KG067700, Pavir.7KG112000, Pavir.4KG365300, Pavir.4NG156700, Pavir.9NG316800, Pavir.7KG405700, Pavir.9NG165400, Pavir.2KG402600, Pavir.6NG155800, Pavir.9NG071900, Pavir.5KG533900, Pavir.3KG479900, Pavir.5KG467900,
Pavir.9NG284200, Pavir.5NG329500, Pavir.5NG387900, Pavir.5KG458100, Pavir.5NG056400, Pavir.3KG447700, Pavir.4KG270000, Pavir.1NG537900, Pavir.2KG264600, Pavir.5KG661000, Pavir.3KG552000, Pavir.1NG467500, Pavir.5KG453600, Pavir.J275800, Pavir.7NG353500, Pavir.3KG121600, Pavir.3NG269100, Pavir.6KG388100, Pavir.5NG325200, Pavir.5NG491000, Pavir.9KG369900, Pavir.6NG184900, Pavir.7NG383600, Pavir.4KG319800, Pavir.3KG022400,
Pavir.4KG306500, Pavir.1NG345700, Pavir.9NG727400, Pavir.2KG180200, Pavir.7KG213700, Pavir.J536400, Pavir.J642100, Pavir.4KG365100, Pavir.9NG469100, Pavir.8KG044600, Pavir.4KG330600, Pavir.2NG265100, Pavir.9KG187600, Pavir.7KG070200, Pavir.J455200, Pavir.8KG009500, Pavir.2NG567900, Pavir.6NG158500, Pavir.J545400, Pavir.1KG456500, Pavir.1NG216600, Pavir.J132300, Pavir.3KG377100, Pavir.9NG011100, Pavir.2KG260100,
Pavir.7NG186500, Pavir.7NG251000, Pavir.2NG352500, Pavir.6NG287300, Pavir.7NG429100, Pavir.8KG260300, Pavir.9NG740100, Pavir.8NG040400, Pavir.9NG000500, Pavir.2KG413700, Pavir.2NG482500, Pavir.4KG002900, Pavir.2KG429300, Pavir.2NG137500, Pavir.1KG123300, Pavir.6KG160900, Pavir.5KG071300, Pavir.6KG038400, Pavir.9NG432300, Pavir.3NG305300, Pavir.3KG500600, Pavir.1NG115200, Pavir.8NG142100, Pavir.7NG245500, Pavir.8NG099600,
Pavir.6KG409300, Pavir.6KG249900, Pavir.9NG194000, Pavir.2NG360900, Pavir.8NG283200, Pavir.1NG127600, Pavir.3NG150600, Pavir.5KG393400, Pavir.3NG252500, Pavir.7NG365500, Pavir.5KG589700, Pavir.J559300, Pavir.5KG314800, Pavir.6KG409900, Pavir.8NG016400, Pavir.4NG221800, Pavir.9NG418800, Pavir.2NG194300, Pavir.5KG393800, Pavir.J445900, Pavir.6KG362000, Pavir.6KG013300, Pavir.8NG011300, Pavir.9KG175000, Pavir.7KG422900,
Pavir.6KG377500, Pavir.6NG313400, Pavir.2NG144600, Pavir.5NG630500, Pavir.5KG038700, Pavir.7NG219800, Pavir.4NG114300, Pavir.8KG116200, Pavir.1KG304300, Pavir.4KG074400, Pavir.9KG151400, Pavir.2NG077300, Pavir.9KG386600, Pavir.5KG081600, Pavir.3NG005300, Pavir.3KG098800, Pavir.1KG332900, Pavir.9KG392500, Pavir.2KG173200, Pavir.J668900, Pavir.5KG542200, Pavir.6NG144400, Pavir.5NG159400, Pavir.8NG040700, Pavir.J316300,
Pavir.2KG551500, Pavir.3KG092000, Pavir.1KG474400, Pavir.J599800, Pavir.6NG055300, Pavir.2KG370500, Pavir.1KG480900, Pavir.2NG261400, Pavir.7KG020500, Pavir.2NG346800, Pavir.2NG375600, Pavir.2NG512000, Pavir.2KG546300, Pavir.6KG349300, Pavir.9KG015900, Pavir.7NG362900, Pavir.3KG295900, Pavir.9KG372000, Pavir.8KG221100, Pavir.9KG129000, Pavir.5NG033100, Pavir.2NG571300, Pavir.3NG035100, Pavir.J078600, Pavir.6KG248700,
Pavir.6KG207000, Pavir.3KG497600, Pavir.5NG318800, Pavir.2NG074700, Pavir.5KG119800, Pavir.2NG430200, Pavir.4KG091300, Pavir.1KG322500, Pavir.5KG341900, Pavir.3KG158500, Pavir.8NG121900, Pavir.1KG155300, Pavir.7KG026500, Pavir.9NG679600, Pavir.8KG395900, Pavir.1NG372700, Pavir.7KG363300, Pavir.2NG067500, Pavir.7KG138600, Pavir.2NG560000, Pavir.5KG169300, Pavir.2KG148400, Pavir.9KG515200, Pavir.6KG036600, Pavir.J181000,
Pavir.4KG356800, Pavir.7NG259700, Pavir.9NG748600, Pavir.1NG304500, Pavir.7KG261300, Pavir.1KG456200, Pavir.7KG371600, Pavir.1NG100000, Pavir.4NG119900, Pavir.J304500, Pavir.1NG082100, Pavir.5NG180500, Pavir.8KG271400, Pavir.7NG113600, Pavir.9KG127200, Pavir.4NG078000, Pavir.6NG205700, Pavir.9KG014700, Pavir.J238800, Pavir.6KG186800, Pavir.J199800, Pavir.9KG305100, Pavir.J701500, Pavir.6NG139000, Pavir.6KG020600,
Pavir.3NG188600, Pavir.4KG187400, Pavir.6NG369300, Pavir.J231100, Pavir.7NG330300, Pavir.1KG037900, Pavir.3KG550300, Pavir.7NG229500, Pavir.7KG403900, Pavir.6KG411900, Pavir.1KG027700, Pavir.3NG026400, Pavir.2KG273200, Pavir.1KG103600, Pavir.J719300, Pavir.1NG185400, Pavir.4KG366900, Pavir.8KG099600, Pavir.9NG036400, Pavir.9NG821600, Pavir.1NG123000, Pavir.4NG328700, Pavir.3NG138100, Pavir.1KG489800, Pavir.2KG257100,
Pavir.6KG057600, Pavir.3KG464800, Pavir.1NG324900, Pavir.6KG127600, Pavir.9NG359200, Pavir.9NG787700, Pavir.2KG208700, Pavir.5NG488900, Pavir.1NG070900, Pavir.5NG605900, Pavir.2NG388000, Pavir.3NG084500, Pavir.J130600, Pavir.3NG253500, Pavir.2NG261800, Pavir.9KG081400, Pavir.4NG113800, Pavir.6KG360500, Pavir.5NG319600, Pavir.6KG217400, Pavir.7NG003700, Pavir.8NG006200, Pavir.6KG322000, Pavir.9NG535300, Pavir.2KG203400,
Pavir.2KG568300, Pavir.1KG209900, Pavir.5NG388600, Pavir.9KG134200, Pavir.1NG497700, Pavir.2NG503600, Pavir.9NG067700, Pavir.5NG338500, Pavir.3KG209600, Pavir.2KG185300, Pavir.9NG532800, Pavir.9NG527200, Pavir.8NG273600, Pavir.J236900, Pavir.5NG568600, Pavir.3KG287700, Pavir.2NG171200, Pavir.2NG103700, Pavir.3KG215200, Pavir.J056800, Pavir.J703700, Pavir.2KG489100, Pavir.2KG297300, Pavir.9KG039600, Pavir.3KG371500,
Pavir.1KG097500, Pavir.5KG181500, Pavir.2NG137900, Pavir.J154400, Pavir.5KG498500, Pavir.9NG013000, Pavir.2KG300700, Pavir.4NG301800, Pavir.5NG373800, Pavir.2KG473700, Pavir.7NG300400, Pavir.9NG275400, Pavir.8NG257800, Pavir.5KG508700, Pavir.6KG102800, Pavir.9NG230100, Pavir.3KG424600, Pavir.9NG225900, Pavir.9KG275000, Pavir.9NG735600, Pavir.3KG275500, Pavir.7NG110200, Pavir.6KG017300, Pavir.5KG063700, Pavir.6NG352100,
Pavir.2KG465500, Pavir.3KG170300, Pavir.8NG060400, Pavir.2NG036700, Pavir.8KG220400, Pavir.1KG153300, Pavir.9KG059900, Pavir.5NG446600, Pavir.9NG475100, Pavir.3KG517600, Pavir.4KG035300, Pavir.6KG107700, Pavir.9NG658300, Pavir.5NG390600, Pavir.1NG137400, Pavir.1NG559900, Pavir.3KG484300, Pavir.1NG559500, Pavir.4NG254700, Pavir.2NG255600, Pavir.9NG492800, Pavir.J456800, Pavir.5NG618200, Pavir.5NG450800, Pavir.J372300,
Pavir.J737400, Pavir.9KG292700, Pavir.4KG046200, Pavir.3KG263400, Pavir.9NG145700, Pavir.2NG131200, Pavir.8KG271500, Pavir.3KG507100, Pavir.2KG479500, Pavir.1KG135900, Pavir.J431200, Pavir.7NG132200, Pavir.J479800, Pavir.2KG272300, Pavir.3KG131500, Pavir.1NG205000, Pavir.5KG590500, Pavir.9KG406900, Pavir.3KG269300, Pavir.4NG135400, Pavir.9KG302000, Pavir.J451700, Pavir.5KG325000, Pavir.9KG604400, Pavir.7NG165800,
Pavir.2NG394300, Pavir.2NG426100, Pavir.5NG297900, Pavir.9NG364400, Pavir.2KG023100, Pavir.7KG008600, Pavir.2KG471200, Pavir.5NG062700, Pavir.6KG370600, Pavir.6KG080900, Pavir.1NG283300, Pavir.4NG337100, Pavir.7NG434600, Pavir.2NG220000, Pavir.8NG078400, Pavir.9NG491400, Pavir.3KG334400, Pavir.2NG022600, Pavir.3KG021300, Pavir.4KG285300, Pavir.9NG585600, Pavir.7KG280100, Pavir.2NG380000, Pavir.J311000, Pavir.7NG205100,
Pavir.5KG566300, Pavir.5KG371400, Pavir.2KG420900, Pavir.2KG316400, Pavir.9NG804600, Pavir.9NG166600, Pavir.9NG687600, Pavir.1NG551200, Pavir.7KG313100, Pavir.3NG288300, Pavir.1NG068400, Pavir.9NG415400, Pavir.5NG299800, Pavir.J425000, Pavir.9KG198600, Pavir.3NG093000, Pavir.7NG209400, Pavir.J507000, Pavir.5NG247000, Pavir.7KG313800, Pavir.4NG187200, Pavir.5KG581600, Pavir.1KG247000, Pavir.5KG232500, Pavir.1NG446600,
Pavir.5KG182900, Pavir.7NG421700, Pavir.9KG179500, Pavir.5KG540400, Pavir.7NG397900, Pavir.5KG493000, Pavir.4KG025100, Pavir.9KG322400, Pavir.7KG393700, Pavir.1NG216700, Pavir.5KG137200, Pavir.9KG070200, Pavir.J223400, Pavir.5KG506700, Pavir.1NG126900, Pavir.2NG618000, Pavir.9KG131800, Pavir.9KG225900, Pavir.9NG672700, Pavir.J520900, Pavir.8KG180800, Pavir.7KG204800, Pavir.8KG364600, Pavir.J759300, Pavir.9KG341900,
Pavir.6KG117600, Pavir.6KG263400, Pavir.7NG332000, Pavir.J424500, Pavir.3KG192800, Pavir.5NG379800, Pavir.9NG119900, Pavir.9NG759900, Pavir.2KG263200, Pavir.2NG103000, Pavir.5NG244200, Pavir.1NG057700, Pavir.6NG144200, Pavir.5KG510700, Pavir.5NG329800, Pavir.2NG115200, Pavir.9KG099200, Pavir.2NG237000, Pavir.J225000, Pavir.9NG384300, Pavir.9NG853200, Pavir.1KG395800, Pavir.3KG093300, Pavir.5KG314500, Pavir.3KG005000,
Pavir.9NG798400, Pavir.J408500, Pavir.8NG288600, Pavir.1KG377300, Pavir.J008400, Pavir.4KG089300, Pavir.2NG398400, Pavir.1NG404600, Pavir.1KG438800, Pavir.2NG645500, Pavir.9NG134500, Pavir.5NG193100, Pavir.9KG314900, Pavir.2KG454100, Pavir.3KG210700, Pavir.6NG341600, Pavir.8NG280100, Pavir.J017000, Pavir.7NG322500, Pavir.J549000, Pavir.7KG007500, Pavir.1NG310100, Pavir.6NG346600, Pavir.6NG262400, Pavir.1NG287600,
Pavir.9NG447900, Pavir.4NG080200, Pavir.5KG748700, Pavir.3NG202700, Pavir.5NG154100, Pavir.5NG314700, Pavir.5KG092900, Pavir.9NG785800, Pavir.5KG534500, Pavir.2NG559400, Pavir.2NG294700, Pavir.7KG360600, Pavir.1KG143400, Pavir.6KG310200, Pavir.2NG214900, Pavir.6KG327800, Pavir.1KG045300, Pavir.1NG471500, Pavir.J213600, Pavir.5NG271000, Pavir.7KG068600, Pavir.2NG485700, Pavir.3NG041000, Pavir.5KG706900, Pavir.2KG475000,
Pavir.1NG501400, Pavir.4NG284300, Pavir.1KG464400, Pavir.7KG289800, Pavir.2NG079400, Pavir.3KG370600, Pavir.8NG033000, Pavir.3KG554200, Pavir.9KG026500, Pavir.1KG192600, Pavir.7NG249600, Pavir.3KG087300, Pavir.9NG721500, Pavir.5NG042800, Pavir.2KG065600, Pavir.8KG312800, Pavir.9NG439900, Pavir.7NG278000, Pavir.3NG261700, Pavir.2KG587600, Pavir.5KG714900, Pavir.7KG363600, Pavir.J087400, Pavir.6KG322200, Pavir.9NG432000,
Pavir.4KG011100, Pavir.9KG275500, Pavir.5KG202000, Pavir.9NG293900, Pavir.6NG176300, Pavir.2KG101900, Pavir.3NG025000, Pavir.5KG433600, Pavir.5NG533100, Pavir.1KG283900, Pavir.9NG681100, Pavir.2NG561100, Pavir.7NG007200, Pavir.1KG351800, Pavir.9NG708100, Pavir.2NG285900, Pavir.8NG262100, Pavir.4KG224000, Pavir.6NG042600, Pavir.3KG337500, Pavir.2NG257600, Pavir.8NG285000, Pavir.J175800, Pavir.1KG411700, Pavir.3NG087600,
Pavir.J228200, Pavir.3NG244100, Pavir.1KG092600, Pavir.1NG461400, Pavir.2KG015800, Pavir.9KG119300, Pavir.3KG227300, Pavir.J441500, Pavir.2KG117600, Pavir.1KG386800, Pavir.5KG514800, Pavir.9NG413300, Pavir.9NG766400, Pavir.8KG365200, Pavir.6NG277900, Pavir.J675500, Pavir.9KG228700, Pavir.5KG648300, Pavir.2NG306100, Pavir.6KG319600, Pavir.9NG778200, Pavir.7NG321000, Pavir.8KG388500, Pavir.4KG367000, Pavir.1KG290100,
Pavir.9NG645400, Pavir.2KG310200, Pavir.8KG127100, Pavir.6NG122000, Pavir.3NG307600, Pavir.7KG350500, Pavir.2KG315500, Pavir.9NG254500, Pavir.J707400, Pavir.3KG416000, Pavir.9NG028200, Pavir.3NG067200, Pavir.7KG106700, Pavir.9NG026100, Pavir.2NG496900, Pavir.5KG255500, Pavir.2KG382600, Pavir.2NG306500, Pavir.1KG185000, Pavir.7KG221300, Pavir.6NG203200, Pavir.3KG199100, Pavir.6KG001300, Pavir.4NG023300, Pavir.8KG117300,
Pavir.7NG259100, Pavir.2KG152400, Pavir.1KG362300, Pavir.9NG791900, Pavir.7KG238400, Pavir.J160800, Pavir.7NG410900, Pavir.6KG193100, Pavir.3NG082100, Pavir.5NG615700, Pavir.9KG555500, Pavir.8KG099400, Pavir.4NG204900, Pavir.J485900, Pavir.1KG108400, Pavir.9NG575000, Pavir.9NG438400, Pavir.4KG254000, Pavir.1KG014700, Pavir.5NG050800, Pavir.9KG644300, Pavir.9NG306700, Pavir.3NG235600, Pavir.7NG440500, Pavir.5KG643600,
Pavir.8NG096600, Pavir.2NG426800, Pavir.3KG092500, Pavir.5NG475700, Pavir.2KG151600, Pavir.4KG062100, Pavir.4KG102200, Pavir.7KG133300, Pavir.9NG169100, Pavir.8KG115700, Pavir.2KG534100, Pavir.2KG073900, Pavir.7NG416700, Pavir.7KG279200, Pavir.4NG142900, Pavir.2NG386000, Pavir.9NG408300, Pavir.9NG548000, Pavir.5KG425300, Pavir.5NG024500, Pavir.9KG181200, Pavir.2NG591100, Pavir.6NG351800, Pavir.2NG629100, Pavir.5NG237400,
Pavir.3NG212300, Pavir.2NG385000, Pavir.5KG096500, Pavir.5KG491800, Pavir.5KG476100, Pavir.1NG122800, Pavir.J702300, Pavir.6NG133900, Pavir.8KG034100, Pavir.7KG008900, Pavir.9NG292000, Pavir.6NG030400, Pavir.5KG449900, Pavir.1NG185800, Pavir.J775800, Pavir.4KG393000, Pavir.5NG612700, Pavir.2KG389500, Pavir.8NG004100, Pavir.8NG215500, Pavir.2KG232500, Pavir.5NG531700, Pavir.2NG010100, Pavir.5NG112600, Pavir.3NG127300,
Pavir.4KG279000, Pavir.9NG243600, Pavir.6KG143200, Pavir.9NG533600, Pavir.9NG111000, Pavir.2KG483800, Pavir.9NG688300, Pavir.2NG534400, Pavir.6KG362100, Pavir.9KG159200, Pavir.2NG311600, Pavir.6KG275600, Pavir.8NG336300, Pavir.8NG349200, Pavir.2KG127000, Pavir.1KG379500, Pavir.9KG485600, Pavir.J760600, Pavir.1KG198900, Pavir.1KG555000, Pavir.5NG108800, Pavir.9KG203300, Pavir.5KG514100, Pavir.6KG335800, Pavir.9NG716600,
Pavir.5NG019200, Pavir.9KG448100, Pavir.2NG026500, Pavir.7KG093400, Pavir.J056900, Pavir.5KG731100, Pavir.5KG215900, Pavir.J354300, Pavir.5KG431000, Pavir.4KG394200, Pavir.9KG033300, Pavir.9KG012000, Pavir.2KG025200, Pavir.6NG124900, Pavir.J360100, Pavir.5KG666100, Pavir.6KG168800, Pavir.6NG345400, Pavir.2NG440600, Pavir.8KG060300, Pavir.5NG444300, Pavir.5KG149900, Pavir.7NG038100, Pavir.7KG247300, Pavir.9NG221900,
Pavir.9NG729900, Pavir.6KG214000, Pavir.8KG088400, Pavir.3KG166300, Pavir.J729700, Pavir.4NG239500, Pavir.7NG429200, Pavir.4KG247200, Pavir.9NG032900, Pavir.7KG110000, Pavir.5KG556700, Pavir.3KG100400, Pavir.1KG022800, Pavir.3KG536600, Pavir.3KG335700, Pavir.7KG228300, Pavir.4KG352700, Pavir.2NG205400, Pavir.9NG049900, Pavir.2KG162000, Pavir.8KG067300, Pavir.8KG158100, Pavir.1KG464600, Pavir.8KG300100, Pavir.J728900,
Pavir.6KG052900, Pavir.1KG424900, Pavir.9NG071800, Pavir.6NG316900, Pavir.5NG479800, Pavir.5NG288100, Pavir.2NG640600, Pavir.3KG208500, Pavir.1NG256700, Pavir.6KG325300, Pavir.9NG231200, Pavir.1NG002200, Pavir.6NG023000, Pavir.2NG582700, Pavir.8NG339000, Pavir.7NG005600, Pavir.J044700, Pavir.5NG627000, Pavir.1KG019200, Pavir.J168000, Pavir.9KG091900, Pavir.5KG051200, Pavir.7KG005400, Pavir.2NG104100, Pavir.1KG027100,
Pavir.J332800, Pavir.3NG259700, Pavir.6KG199000, Pavir.5NG634600, Pavir.3KG102000, Pavir.5NG350200, Pavir.1KG515400, Pavir.3KG001600, Pavir.8KG133300, Pavir.J251100, Pavir.5KG113000, Pavir.6NG318100, Pavir.8NG245500, Pavir.6NG175300, Pavir.2NG589300, Pavir.7KG055100, Pavir.6KG253800, Pavir.6KG361100, Pavir.1KG047300, Pavir.6NG179900, Pavir.1KG205100, Pavir.9NG525100, Pavir.9KG575200, Pavir.3KG541400, Pavir.9NG509600,
Pavir.3KG056700, Pavir.1NG041600, Pavir.3KG114300, Pavir.6NG177800, Pavir.9KG192200, Pavir.5KG483400, Pavir.9NG772700, Pavir.9NG504300, Pavir.5KG249800, Pavir.1KG517300, Pavir.1KG540900, Pavir.7NG121100, Pavir.7KG378900, Pavir.J287300, Pavir.7KG259200, Pavir.1KG016700, Pavir.3KG525900, Pavir.5NG220300, Pavir.6NG351500, Pavir.9NG460800, Pavir.9NG305900, Pavir.2NG355700, Pavir.3KG084800, Pavir.J780900, Pavir.3KG394000,
Pavir.4KG044000, Pavir.J437300, Pavir.4KG319900, Pavir.1KG227600, Pavir.4KG150700, Pavir.7KG368900, Pavir.3KG015200, Pavir.1KG402200, Pavir.8NG153200, Pavir.J246300, Pavir.9NG085900, Pavir.2NG583100, Pavir.6NG355200, Pavir.9KG466500, Pavir.2KG331600, Pavir.9KG087500, Pavir.5KG487200, Pavir.5KG271500, Pavir.9KG592600, Pavir.2KG228900, Pavir.J552700, Pavir.8NG224500, Pavir.5KG753700, Pavir.9KG282400, Pavir.6KG255800,
Pavir.7NG337800, Pavir.9NG303000, Pavir.J692600, Pavir.4NG104300, Pavir.5NG442600, Pavir.2NG237500, Pavir.3KG311700, Pavir.5KG010900, Pavir.3KG383700, Pavir.3KG322200, Pavir.5KG344400, Pavir.2NG243500, Pavir.5NG337300, Pavir.J295700, Pavir.3KG027500, Pavir.4KG097700, Pavir.5KG150800, Pavir.5KG108200, Pavir.1NG555000, Pavir.6KG186900, Pavir.9KG631700, Pavir.3KG347900, Pavir.3NG305100, Pavir.J277000, Pavir.4KG281100,
Pavir.4NG038500, Pavir.7KG229500, Pavir.5KG496600, Pavir.2NG394200, Pavir.4NG228200, Pavir.4NG026200, Pavir.2NG024100, Pavir.5KG126600, Pavir.J404200, Pavir.J310900, Pavir.1NG091100, Pavir.7KG223300, Pavir.2NG494700, Pavir.2KG557600, Pavir.8NG140900, Pavir.3KG488000, Pavir.5KG038900, Pavir.5NG598400, Pavir.1KG069100, Pavir.5KG559300, Pavir.5KG060600, Pavir.1KG432500, Pavir.J263500, Pavir.3KG257800, Pavir.6NG014500,
Pavir.3KG527600, Pavir.1NG334700, Pavir.2NG118300, Pavir.4NG228400, Pavir.9NG401300, Pavir.9KG484000, Pavir.5KG575600, Pavir.6KG087400, Pavir.3NG117000, Pavir.6KG088500, Pavir.8NG139600, Pavir.9NG432200, Pavir.1KG046300, Pavir.5KG005200, Pavir.2KG493100, Pavir.3KG104000, Pavir.9KG271700, Pavir.2NG021300, Pavir.3NG048300, Pavir.6KG409800, Pavir.3KG412500, Pavir.1KG264100, Pavir.9NG703900, Pavir.5NG492600, Pavir.3NG248400,
Pavir.1KG523700, Pavir.5KG501300, Pavir.5NG525700, Pavir.4NG135500, Pavir.7NG190600, Pavir.7KG243200, Pavir.J423900, Pavir.5KG190100, Pavir.4NG087400, Pavir.8NG353000, Pavir.7KG318900, Pavir.6KG379000, Pavir.7KG310900, Pavir.8NG337600, Pavir.J179300, Pavir.6NG236300, Pavir.9NG244600, Pavir.9NG240000, Pavir.9NG052200, Pavir.5KG418600, Pavir.6NG183800, Pavir.2KG358600, Pavir.7NG368000, Pavir.2NG062900, Pavir.9NG521100,
Pavir.9KG493600, Pavir.J197300, Pavir.3KG383400, Pavir.J231900, Pavir.6KG143600, Pavir.3KG214900, Pavir.9NG730300, Pavir.9KG109400, Pavir.5NG458600, Pavir.9KG178600, Pavir.5NG575000, Pavir.5NG018400, Pavir.4KG080300, Pavir.6KG148900, Pavir.7NG014300, Pavir.5NG317300, Pavir.3KG336600, Pavir.1KG549500, Pavir.2KG272700, Pavir.2KG506500, Pavir.7NG189100, Pavir.2NG099500, Pavir.2NG136500, Pavir.4KG326700, Pavir.8KG156800,
Pavir.7NG380700, Pavir.7NG024500, Pavir.J486500, Pavir.1NG110500, Pavir.8NG331100, Pavir.9NG103900, Pavir.3KG510500, Pavir.4NG296600, Pavir.9NG028800, Pavir.4NG203500, Pavir.8NG043400, Pavir.5KG388800, Pavir.2KG555100, Pavir.4NG242000, Pavir.2KG362400, Pavir.9NG502600, Pavir.2NG239000, Pavir.9NG196300, Pavir.4KG329700, Pavir.2NG396500, Pavir.2KG302000, Pavir.2NG132300, Pavir.5KG025900, Pavir.3KG338100, Pavir.2NG295500,
Pavir.7KG373300, Pavir.2NG048400, Pavir.6KG034600, Pavir.9KG305800, Pavir.1NG081600, Pavir.8KG200500, Pavir.6KG250100, Pavir.2NG465600, Pavir.5KG048700, Pavir.4KG022800, Pavir.J045700, Pavir.J519100, Pavir.3KG512400, Pavir.1KG019300, Pavir.3KG475700, Pavir.2KG277100, Pavir.4KG027700, Pavir.2NG262300, Pavir.5KG409100, Pavir.5NG007700, Pavir.9KG503500, Pavir.3KG209100, Pavir.7NG375900, Pavir.1NG238800, Pavir.1KG227200,
Pavir.2KG310500, Pavir.3KG450700, Pavir.5KG121900, Pavir.8NG339900, Pavir.J212900, Pavir.2KG234600, Pavir.2NG173100, Pavir.3KG100600, Pavir.1KG349000, Pavir.5NG526400, Pavir.7KG073700, Pavir.9NG748100, Pavir.3NG188900, Pavir.5NG005900, Pavir.1NG529700, Pavir.5KG500500, Pavir.9KG633200, Pavir.8KG108100, Pavir.6NG036600, Pavir.7KG199300, Pavir.5NG119600, Pavir.2KG365900, Pavir.9NG517500, Pavir.5KG092400, Pavir.J434100,
Pavir.7KG004200, Pavir.8NG143500, Pavir.5NG514500, Pavir.9NG227100, Pavir.3NG197800, Pavir.5KG280300, Pavir.7KG202400, Pavir.7KG368800, Pavir.7NG070600, Pavir.J719100, Pavir.3KG515000, Pavir.3KG122800, Pavir.J562400, Pavir.8NG183000, Pavir.9NG436200, Pavir.5NG438800, Pavir.2NG575300, Pavir.7KG294800, Pavir.9KG392000, Pavir.8KG078600, Pavir.9KG640000, Pavir.2KG440500, Pavir.8KG322500, Pavir.6NG307700, Pavir.8KG059200
